Pathway: erlotinib pharmacodynamics pathway
Species: Sus scrofa
Database: Rat Genome Database Pathway Ontology annotations
Description: The pathway of erlotinib-target interaction and of the biochemical or physiological responses to drug. Erlotinib is the second (after gefitinib) selective inhibitor of EGFR whose mutations within the tyrosine kinase domain have been associated with hyperactive epidermal growth factor signaling in non-small cell lung cancers. Genetic variations can cause differences in the response of the organism to the drug.
Identifier: PW:0000874
Parent terms: is a erlotinib drug pathway
Evidence codes: ISO sequence orthology

Genes annotated directly (3):
- ABCB1 (ATP-binding cassette, sub-family B (MDR/TAP), member 1): ISO from SMPDB
- ABCG2A (ATP binding cassette subfamily G member 2A): ISO from SMPDB
- EGFR (epidermal growth factor receptor): ISO from SMPDB
